Gut microbiome atlas model msp_1821: D-Alanine metabolism
Organism: unclassified Bacteroides (metagenomic species pangenome msp_1821)
3 reactions.
The model file names no subsystems; reactions are grouped by the subsystem or pathway that their identifiers have in BiGG, VMH, KEGG or MetaCyc, so a group may be only a fragment of its pathway.

- L-Alanine <=> D-Alanine in the cytosol. L-Alanine racemase (EC 5.1.1.1), no gene assigned.
- ATP + 2 D-Alanine => ADP + Phosphate + H+ + Ala-Ala in the cytosol. D-AlanineD-Alanine ligase (ADP-forming) (EC 6.3.2.4), no gene assigned.
- ATP + D-Alanine + (Ribitol phosphate)n <=> PPi + AMP + O-D-Alanyl-poly(ribitol phosphate) in the cytosol. D-Alanine:poly(ribitol phosphate) ligase (AMP-forming) (EC 6.1.1.13), no gene assigned.